L-histidine biosynthesis in Chimaeribacter arupi

Class: Amino-acid biosynthesis. Proteins placed by automatic annotation (unreviewed entries).

Sub-pathway: L-histidine from 5-phospho-alpha-D-ribose 1-diphosphate
Step 1 of 9: ATP phosphoribosyltransferase (EC 2.4.2.17). Genes: hisG (CYR34_16085, A0A2N5EK45)
  1-(5-phospho-beta-D-ribosyl)-ATP + diphosphate = 5-phospho-alpha-D-ribose 1-diphosphate + ATP [RHEA:18473]
Step 3 of 9: phosphoribosyl-AMP cyclohydrolase (EC 3.5.4.19); phosphoribosyl-ATP diphosphatase (EC 3.6.1.31). Genes: hisI (CYR34_16050, A0A2N5EK31)
  1-(5-phospho-beta-D-ribosyl)-5'-AMP + H2O = 1-(5-phospho-beta-D-ribosyl)-5-[(5-phospho-beta-D-ribosylamino)methylideneamino]imidazole-4-carboxamide [RHEA:20049]
  1-(5-phospho-beta-D-ribosyl)-ATP + H2O = 1-(5-phospho-beta-D-ribosyl)-5'-AMP + diphosphate + H(+) [RHEA:22828]
Step 4 of 9: 1-(5-phosphoribosyl)-5-[(5-phosphoribosylamino)methylideneamino]imidazole-4-carboxamide isomerase (EC 5.3.1.16). Genes: hisA (CYR34_16060, A0A2N5EK47)
  1-(5-phospho-beta-D-ribosyl)-5-[(5-phospho-beta-D-ribosylamino)methylideneamino]imidazole-4-carboxamide = 5-[(5-phospho-1-deoxy-D-ribulos-1-ylimino)methylamino]-1-(5-phospho-beta-D-ribosyl)imidazole-4-carboxamide [RHEA:15469]
Step 5 of 9: imidazole glycerol-phosphate synthase (EC 4.3.2.10). Genes: hisF (CYR34_16055, A0A2N5EK39)
  5-[(5-phospho-1-deoxy-D-ribulos-1-ylimino)methylamino]-1-(5-phospho-beta-D-ribosyl)imidazole-4-carboxamide + L-glutamine = D-erythro-1-(imidazol-4-yl)glycerol 3-phosphate + 5-amino-1-(5-phospho-beta-D-ribosyl)imidazole-4-carboxamide + L-glutamate + H(+) [RHEA:24793]
Step 5 of 9: imidazole glycerol-phosphate synthase (EC 4.3.2.10); glutaminase (EC 3.5.1.2). Genes: hisH (CYR34_16065, A0A2N5EK86)
  5-[(5-phospho-1-deoxy-D-ribulos-1-ylimino)methylamino]-1-(5-phospho-beta-D-ribosyl)imidazole-4-carboxamide + L-glutamine = D-erythro-1-(imidazol-4-yl)glycerol 3-phosphate + 5-amino-1-(5-phospho-beta-D-ribosyl)imidazole-4-carboxamide + L-glutamate + H(+) [RHEA:24793]
  L-glutamine + H2O = L-glutamate + NH4(+) [RHEA:15889]
Step 6 of 9: imidazoleglycerol-phosphate dehydratase (EC 4.2.1.19); histidinol-phosphatase (EC 3.1.3.15). Genes: hisB (CYR34_16070, A0A2N5EK41)
  D-erythro-1-(imidazol-4-yl)glycerol 3-phosphate = 3-(imidazol-4-yl)-2-oxopropyl phosphate + H2O [RHEA:11040]
  L-histidinol phosphate + H2O = L-histidinol + phosphate [RHEA:14465]
Step 7 of 9: histidinol-phosphate transaminase (EC 2.6.1.9). Genes: hisC (CYR34_16075, A0A2N5EK40)
  L-histidinol phosphate + 2-oxoglutarate = 3-(imidazol-4-yl)-2-oxopropyl phosphate + L-glutamate [RHEA:23744]
Step 9 of 9: histidinol dehydrogenase (EC 1.1.1.23). Genes: hisD (CYR34_16080, A0A2N5EK46)
  L-histidinol + 2 NAD(+) + H2O = L-histidine + 2 NADH + 3 H(+) [RHEA:20641]
